Fructose and mannose metabolism in Exiguobacterium sp. (strain ATCC BAA-1283 / AT1b)
Subsystem of Path2Models BMID000000141857, a genome-scale metabolic model of Exiguobacterium sp. (strain ATCC BAA-1283 / AT1b). It holds 18 reactions and 26 genes.
The model assigns no subsystems; reactions are grouped by the KEGG pathway of their KEGG reaction, so a group may be only a fragment of its pathway. Arrows are two-way because the pipeline did not curate directions.

- D-fructofuranose 1,6-bisphosphate(4-) <-> D-glyceraldehyde 3-phosphate + glycerone phosphate in the intracellular. D-fructose-1,6-bisphosphate D-glyceraldehyde-3-phosphate-lyase (glycerone-phosphate-forming) (EC 4.1.2.13), encoded by EAT1b_1349 or MetaCyc_GI4R_1355_MONOMER. KEGG R01068, R01070.
- glycerone phosphate <-> D-glyceraldehyde 3-phosphate in the intracellular. D-glyceraldehyde-3-phosphate aldose-ketose-isomerase (EC 5.3.1.1), encoded by EAT1b_0862 or MetaCyc_GI4R_867_MONOMER. KEGG R01015.
- D-glyceraldehyde + glycerone phosphate <-> D-fructofuranose 1-phosphate(2-) in the intracellular. D-Fructose 1-phosphate D-glyceraldehyde-3-phosphate-lyase (EC 4.1.2.13), encoded by EAT1b_1349. KEGG R02568.
- 2 H(+) + Protein histidine + D-fructofuranose 1-phosphate(2-) <-> beta-D-fructofuranose + Protein N(pi)-phospho-L-histidine in the intracellular. Protein-N(pai)-phosphohistidine:sugar N(pai)-phosphotransferase (EC 2.7.1.69), encoded by EAT1b_0161. KEGG R03232.
- 2 H(+) + Protein histidine + D-sorbitol-6-phosphate <-> D-mannitol + Protein N(pi)-phospho-L-histidine in the intracellular. Protein-N(pai)-phosphohistidine:sugar N(pai)-phosphotransferase (EC 2.7.1.69), encoded by EAT1b_2202 or EAT1b_2203. KEGG R02704.
- H(+) + ADP + beta-D-fructofuranose 6-phosphate(2-) <-> beta-D-fructofuranose + ATP in the intracellular. ATP:D-fructose 6-phosphotransferase (EC 2.7.1.1, 2.7.1.4), encoded by EAT1b_0190 or MetaCyc_GI4R_191_MONOMER. KEGG R00760, R00867.
- H(+) + ADP + D-fructofuranose 1-phosphate(2-) <-> beta-D-fructofuranose + ATP in the intracellular. ATP:D-fructose 1-phosphotransferase (EC 2.7.1.3), encoded by EAT1b_0161. KEGG R00866.
- H(+) + D-fructofuranose 1,6-bisphosphate(4-) + ADP <-> ATP + D-fructofuranose 1-phosphate(2-) in the intracellular. ATP:D-fructose-1-phosphate 6-phosphotransferase (EC 2.7.1.56), encoded by EAT1b_0160 or MetaCyc_GI4R_160_MONOMER or MetaCyc_GI4R_1051_MONOMER. KEGG R02071.
- H(+) + D-fructofuranose 1,6-bisphosphate(4-) + ADP <-> ATP + beta-D-fructofuranose 6-phosphate(2-) in the intracellular. ATP:D-fructose-6-phosphate 1-phosphotransferase (EC 2.7.1.11), encoded by EAT1b_0670 or EAT1b_0786 or EAT1b_1346 or MetaCyc_GI4R_674_MONOMER. KEGG R00756, R04779.
- H2O + D-fructofuranose 1,6-bisphosphate(4-) <-> beta-D-fructofuranose 6-phosphate(2-) + phosphate in the intracellular. D-Fructose-1,6-bisphosphate 1-phosphohydrolase (EC 3.1.3.11), encoded by EAT1b_0786 or EAT1b_1346 or EAT1b_0670 or MetaCyc_GI4R_790_MONOMER or MetaCyc_GI4R_1352_MONOMER. KEGG R00762, R04780.
- H(+) + NADH(2-) + beta-D-fructofuranose 6-phosphate(2-) <-> NAD(+) + D-sorbitol-6-phosphate in the intracellular. D-Mannitol-1-phosphate:NAD+ 5-oxidoreductase (EC 1.1.1.140, 1.1.1.17), encoded by EAT1b_2204. KEGG R00758, R02703.
- beta-D-fructofuranose 6-phosphate(2-) <-> D-mannopyranose 6-phosphate(2-) in the intracellular. D-mannose-6-phosphate aldose-ketose-isomerase (EC 5.3.1.8), encoded by EAT1b_1514 or MetaCyc_GI4R_1931_MONOMER or MetaCyc_GI4R_1520_MONOMER. KEGG R00772, R01819.
- alpha-D-mannose 1-phosphate(2-) <-> D-mannopyranose 6-phosphate(2-) in the intracellular. D-mannose 6-phosphate 1,6-phosphomutase (EC 5.4.2.8), encoded by MetaCyc_GI4R_2534_MONOMER. KEGG R01818.
- H(+) + D-fructofuranose 1,6-bisphosphate(4-) + phosphate <-> diphosphate(3-) + beta-D-fructofuranose 6-phosphate(2-) in the intracellular. diphosphate:D-fructose-6-phosphate 1-phosphotransferase (EC 2.7.1.90), encoded by EAT1b_0670 or EAT1b_0786 or EAT1b_1346. KEGG R00764, R02073.
- H(+) + GTP + alpha-D-mannose 1-phosphate(2-) <-> diphosphate(3-) + GDP-alpha-D-mannose in the intracellular. GTP:alpha-D-mannose-1-phosphate guanylyltransferase (EC 2.7.7.13), encoded by EAT1b_1513 or MetaCyc_GI4R_1519_MONOMER. KEGG R00885.
- H(+) + GDP-alpha-D-mannose + phosphate <-> H(+) + GDP(2-) + alpha-D-mannose 1-phosphate(2-) in the intracellular. GDP:D-mannose-1-phosphate guanylyltransferase (EC 2.7.7.22), encoded by EAT1b_1513. KEGG R00883.
- H(+) + NADPH + L-sorbose 1-phosphate <-> D-glucitol 6-phosphate + NADP(+) in the intracellular. R03234 (EC 1.1.1.-), encoded by EAT1b_0747. KEGG R03234.
- L-rhamnofuranose <-> L-rhamnopyranose in the intracellular. R02438, no gene assigned. KEGG R02438.